Chromatin organisation > post-translational histone modification > histone lysine methylation > class-II histone methyltransferase (ASH)
Trochodendron aralioides, MapMan bin assignment (PLAZA 5.0)

Identifier: 12.3.3.3
Parent bin: Chromatin organisation > post-translational histone modification > histone lysine methylation

Genes assigned to this bin (8):
TAR371G1163, TAR625G1407, TAR625G0972, TAR381G1211, TAR371G1265, TAR622G0056, TAR383G0488, TAR381G1161
